Pathway: Tyrosine metabolism - Thermus parvatiensis
KEGG pathway tpar00350
Organism: Thermus parvatiensis (Prokaryotes > Bacteria > Deinococcota > Thermus)
Projected from a reference pathway through KEGG orthologs, so not all of it need apply to this organism.
Class: Metabolism > Amino acid metabolism

Homoprotocatechuate degradation, homoprotocatechuate => 2-oxohept-3-enedioate (module M00533, partly present):
(1) 3,4-Dihydroxyphenylacetate <=> 2-Hydroxy-5-carboxymethylmuconate semialdehyde. Reaction R03303. No gene is listed for this step.
(2) 2-Hydroxy-5-carboxymethylmuconate semialdehyde <=> 5-Carboxymethyl-2-hydroxymuconate. 2-Hydroxy-5-carboxymethylmuconate semialdehyde + NAD+ + H2O <=> 5-Carboxymethyl-2-hydroxymuconate + NADH + H+ (R04418, EC 1.2.1.60). Catalysed by 5-carboxymethyl-2-hydroxymuconic-semialdehyde dehydrogenase: AV541_05915.
(3) 5-Carboxymethyl-2-hydroxymuconate => 5-Carboxy-2-oxohept-3-enedioate. Reaction R04379. No gene is listed for this step.
(4) 5-Carboxy-2-oxohept-3-enedioate => 2-Hydroxyhepta-2,4-dienedioate. 5-Carboxy-2-oxohept-3-enedioate <=> 2-Hydroxyhepta-2,4-dienedioate + CO2 (R04380, EC 4.1.1.68). Catalysed by 5-oxopent-3-ene-1,2,5-tricarboxylate decarboxylase / 2-hydroxyhepta-2,4-diene-1,7-dioate isomerase: AV541_05920.
(5) 2-Hydroxyhepta-2,4-dienedioate <=> 2-Oxohept-3-enedioate. 2-Oxohept-3-enedioate <=> 2-Hydroxyhepta-2,4-dienedioate (R04134, EC 5.3.3.-). Catalysed by 5-oxopent-3-ene-1,2,5-tricarboxylate decarboxylase / 2-hydroxyhepta-2,4-diene-1,7-dioate isomerase: AV541_05920.

Further reactions:
L-Tyrosine <=> 3-(4-Hydroxyphenyl)pyruvate. L-Tyrosine + 2-Oxoglutarate <=> 3-(4-Hydroxyphenyl)pyruvate + L-Glutamate (R00734, EC 2.6.1.9). Catalysed by histidinol-phosphate aminotransferase: AV541_10645, AV541_08565.
4-Hydroxyphenylacetate => 3,4-Dihydroxyphenylacetate. 4-Hydroxyphenylacetate + Oxygen + NADH + H+ <=> 3,4-Dihydroxyphenylacetate + NAD+ + H2O (R02698, EC 1.14.14.9). Catalysed by 4-hydroxyphenylacetate 3-monooxygenase: AV541_05910; flavin reductase (NADH): AV541_05905.
Succinate semialdehyde => Succinate. Succinate semialdehyde + NAD+ + H2O <=> Succinate + NADH + H+ (R00713, EC 1.2.1.16). Catalysed by succinate-semialdehyde dehydrogenase / glutarate-semialdehyde dehydrogenase: gabD (AV541_05695).
Succinate semialdehyde => Succinate. Succinate semialdehyde + NADP+ + H2O <=> Succinate + NADPH + H+ (R00714, EC 1.2.1.16, 1.2.1.79). Catalysed by succinate-semialdehyde dehydrogenase / glutarate-semialdehyde dehydrogenase: gabD.
3-Hydroxyphenylacetate => 3,4-Dihydroxyphenylacetate. 3-Hydroxyphenylacetate + Oxygen + NADH + H+ <=> 3,4-Dihydroxyphenylacetate + NAD+ + H2O (R03299, EC 1.14.14.9). Catalysed by 4-hydroxyphenylacetate 3-monooxygenase: AV541_05910; flavin reductase (NADH): AV541_05905.
